IGLL5: predicted functional interactions
Reactome functional interaction network. Organism: Homo sapiens.

- IGLL5 has a predicted functional interaction (classifier score) with IGHV1-18 (0.95), IGHV1-2 (0.97), IGHV1-24 (0.95), IGHV1-3 (0.93), IGHV1-45 (0.91), IGHV1-46 (0.95), IGHV1-58 (0.95), IGHV1-69 (0.97), IGHV1-69D (0.95), IGHV2-26 (0.95), IGHV2-5 (0.95), IGHV2-70 (0.95), IGHV2-70D (0.92), IGHV3-11 (0.95), IGHV3-13 (0.95), IGHV3-15 (0.96), IGHV3-20 (0.97), IGHV3-21 (0.97), IGHV3-23 (0.97), IGHV3-30 (0.97), IGHV3-33 (0.95), IGHV3-43 (0.93), IGHV3-48 (0.95), IGHV3-49 (0.95), IGHV3-53 (0.95), IGHV3-64 (0.95), IGHV3-66 (0.95), IGHV3-7 (0.96), IGHV3-72 (0.98), IGHV3-73 (0.95), IGHV3-74 (0.95), IGHV4-28 (0.95), IGHV4-31 (0.95), IGHV4-34 (0.97), IGHV4-39 (0.95), IGHV4-4 (0.92), IGHV4-59 (0.95), IGHV4-61 (0.97), IGHV5-51 (0.95), IGHV6-1 (0.95), IGKC (0.94), IGLC2 (0.98), IGLC3 (0.97), IGLC6 (0.95), IGLC7 (0.96), IGLL1 (0.91).